A KEGG organism pathway
Organism: Pseudomonas glycinae (Prokaryotes > Bacteria > other Gammaproteobacteria > Pseudomonas)
Derived from the reference map by orthology, which does not show that the pathway is active here.

[Reactions]
- 3-Oxo-OPC8-CoA => OPC6-CoA. OPC6-CoA + Acetyl-CoA <=> CoA + 3-Oxo-OPC8-CoA (R07891, EC 2.3.1.16). Catalysed by acetyl-CoA acyltransferase: fadA (AWU82_12015), AWU82_24455.
- 3-Oxo-OPC6-CoA => OPC4-CoA. OPC4-CoA + Acetyl-CoA <=> CoA + 3-Oxo-OPC6-CoA (R07895, EC 2.3.1.16). Catalysed by acetyl-CoA acyltransferase: fadA, AWU82_24455.
- 3-Oxo-OPC4-CoA => (+)-7-Isojasmonic acid CoA. (+)-7-Isojasmonic acid CoA + Acetyl-CoA <=> CoA + 3-Oxo-OPC4-CoA (R07899, EC 2.3.1.16). Catalysed by acetyl-CoA acyltransferase: fadA, AWU82_24455.

Name of this pathway: alpha-Linolenic acid metabolism - Pseudomonas glycinae
KEGG pathway pgy00592
Class: Metabolism > Lipid metabolism
